Organism: Humidesulfovibrio mexicanus. Proteins placed by automatic annotation (unreviewed entries).

Sub-pathway: (S)-tetrahydrodipicolinate from L-aspartate
Step 1 of 4: aspartate kinase (EC 2.7.2.4). Genes: SAMN04488503_1302 (A0A238Z6M4)
  L-aspartate + ATP = 4-phospho-L-aspartate + ADP [RHEA:23776]
Step 2 of 4: aspartate-semialdehyde dehydrogenase (EC 1.2.1.11). Genes: asd (SAMN04488503_2634, A0A239BM60)
  L-aspartate 4-semialdehyde + phosphate + NADP(+) = 4-phospho-L-aspartate + NADPH + H(+) [RHEA:24284]
Step 3 of 4: 4-hydroxy-tetrahydrodipicolinate synthase (EC 4.3.3.7). Genes: dapA (SAMN04488503_0002, A0A239CYH9)
  L-aspartate 4-semialdehyde + pyruvate = (2S,4S)-4-hydroxy-2,3,4,5-tetrahydrodipicolinate + H2O + H(+) [RHEA:34171]
Step 4 of 4: 4-hydroxy-tetrahydrodipicolinate reductase (EC 1.17.1.8). Genes: dapB (SAMN04488503_0306, A0A238XNV5)
  (S)-2,3,4,5-tetrahydrodipicolinate + NADP(+) + H2O = (2S,4S)-4-hydroxy-2,3,4,5-tetrahydrodipicolinate + NADPH + H(+) [RHEA:35331]
  (S)-2,3,4,5-tetrahydrodipicolinate + NAD(+) + H2O = (2S,4S)-4-hydroxy-2,3,4,5-tetrahydrodipicolinate + NADH + H(+) [RHEA:35323]

Sub-pathway: LL-2,6-diaminopimelate from (S)-tetrahydrodipicolinate (aminotransferase route)
Step 1 of 1: LL-diaminopimelate aminotransferase (EC 2.6.1.83). Genes: SAMN04488503_0062 (A0A239D2E5)
  (2S,6S)-2,6-diaminopimelate + 2-oxoglutarate = (S)-2,3,4,5-tetrahydrodipicolinate + L-glutamate + H2O + H(+) [RHEA:23988]

Sub-pathway: DL-2,6-diaminopimelate from LL-2,6-diaminopimelate
Step 1 of 1: diaminopimelate epimerase (EC 5.1.1.7). Genes: dapF (SAMN04488503_2779, A0A239BSC9)
  (2S,6S)-2,6-diaminopimelate = meso-2,6-diaminopimelate [RHEA:15393]

Sub-pathway: L-lysine from DL-2,6-diaminopimelate
Step 1 of 1: diaminopimelate decarboxylase (EC 4.1.1.20). Genes: lysA (SAMN04488503_0054, A0A239D0J2)
  meso-2,6-diaminopimelate + H(+) = L-lysine + CO2 [RHEA:15101]

Pathway: L-lysine biosynthesis via DAP pathway (amino-acid biosynthesis) in Humidesulfovibrio mexicanus.
